Clusters of the STRING functional association network
Organism: Arachis hypogaea
Each line gives the genes, then the name.

A0A444WV95, Ahy_B05g075101, Ahy_B03g068298, Ahy_A08g037499, Ahy_A06g027038, Ahy_A05g021894 -> Mixed, incl. Response to benzoic acid, and ZNF706/At2g23090 superfamily
Ahy_B09g099036, Ahy_B04g073550, Ahy_A09g042919, Ahy_A04g017889, Ahy_A03g010375 -> Protein FAM210A/B-like, and Transmembrane protein 135
Ahy_B08g090644, Ahy_B06g080822, Ahy_B03g068673, Ahy_B01g052312, Ahy_B01g056319, Ahy_A09g045049, Ahy_A09g045094, Ahy_A07g036839, Ahy_A06g027258, Ahy_A03g014013, Ahy_A01g000571, Ahy_A01g004718 -> Pectinacetylesterase/NOTUM, and Potato inhibitor I family
Ahy_B03g068673, Ahy_B01g052312, Ahy_A09g045094, Ahy_A06g027258, Ahy_A01g000571, Ahy_A01g004718 -> Pectinacetylesterase/NOTUM, and Zinc finger C2H2-type
A0A444WPS3, Ahy_B10g104646, Ahy_B09g100275, Ahy_B08g093917, Ahy_B08g094311, Ahy_B06g085738, Ahy_B04g069327, Ahy_B03g068221, Ahy_B01g052243, Ahy_A08g039043, Ahy_A06g030603, Ahy_A03g016644, Ahy_A01g004668 -> Protein ENHANCED DISEASE RESISTANCE 2-like, and Zc3h12a-like Ribonuclease NYN domain
Ahy_B10g104646, Ahy_B09g100275, Ahy_B08g093917, Ahy_B08g094311, Ahy_B06g085738, Ahy_B01g052243 -> Zc3h12a-like Ribonuclease NYN domain, and Protein ENHANCED DISEASE RESISTANCE 2-like
A0A444WPQ8, A0A444WRI2, A0A444WS30, A0A444WUW4, Ahy_B10g104843, Ahy_B09g094508, Ahy_B09g100119, Ahy_B08g089071, Ahy_B08g088985, Ahy_B08g090137, Ahy_B08g094178, Ahy_B06g080357, Ahy_B06g083807, Ahy_B06g086108, Ahy_B05g076335, Ahy_B05g078623, Ahy_B05g079017, Ahy_B05g079364, Ahy_B04g069946, Ahy_B04g071223, Ahy_B03g063865, Ahy_B03g068073, Ahy_B01g051410, Ahy_B01g052031, Ahy_B01g052483, Ahy_B01g056191, Ahy_A09g041974, Ahy_A09g042355, Ahy_A08g038385, Ahy_A08g039191, Ahy_A08g041066, Ahy_A08g041159, Ahy_A07g033558, Ahy_A07g035513, Ahy_A07g035515, Ahy_A07g035625, Ahy_A07g036277, Ahy_A07g036330, Ahy_A06g026886, Ahy_A06g028882, Ahy_A05g021704, Ahy_A05g022268, Ahy_A05g025227, Ahy_A05g024978, Ahy_A04g018967, Ahy_A03g010708, Ahy_A03g012295, Ahy_A03g012353, Ahy_A03g014027, Ahy_A03g016315, Ahy_A03g016761, Ahy_A02g006524, Ahy_A01g000654, Ahy_A01g002096, Ahy_A01g003984, Ahy_A01g004561, Ahy_A01g004835 -> Domain in homologues of a S. cerevisiae phosphatidylinositol transfer protein (Sec14p)
A0A444WPQ8, A0A444WS30, A0A444WUW4, Ahy_B09g094508, Ahy_B09g100119, Ahy_B08g089071, Ahy_B08g088985, Ahy_B08g090137, Ahy_B08g094178, Ahy_B06g080357, Ahy_B06g083807, Ahy_B06g086108, Ahy_B05g076335, Ahy_B05g078623, Ahy_B05g079017, Ahy_B05g079364, Ahy_B04g069946, Ahy_B04g071223, Ahy_B03g063865, Ahy_B03g068073, Ahy_B01g051410, Ahy_B01g052031, Ahy_B01g052483, Ahy_B01g056191, Ahy_A09g042355, Ahy_A08g038385, Ahy_A08g039191, Ahy_A08g041066, Ahy_A08g041159, Ahy_A07g033558, Ahy_A07g035513, Ahy_A07g035515, Ahy_A07g035625, Ahy_A07g036330, Ahy_A06g026886, Ahy_A06g028882, Ahy_A05g021704, Ahy_A05g022268, Ahy_A05g025227, Ahy_A05g024978, Ahy_A04g018967, Ahy_A03g010708, Ahy_A03g012295, Ahy_A03g012353, Ahy_A03g014027, Ahy_A03g016761, Ahy_A02g006524, Ahy_A01g000654, Ahy_A01g002096, Ahy_A01g003984, Ahy_A01g004561, Ahy_A01g004835 -> Domain in homologues of a S. cerevisiae phosphatidylinositol transfer protein (Sec14p)
A0A444WPQ8, A0A444WS30, A0A444WUW4, Ahy_B09g094508, Ahy_B09g100119, Ahy_B08g089071, Ahy_B08g088985, Ahy_B08g090137, Ahy_B08g094178, Ahy_B06g080357, Ahy_B06g083807, Ahy_B05g076335, Ahy_B05g078623, Ahy_B05g079017, Ahy_B05g079364, Ahy_B04g069946, Ahy_B04g071223, Ahy_B03g063865, Ahy_B01g051410, Ahy_B01g052031, Ahy_B01g056191, Ahy_A09g042355, Ahy_A08g038385, Ahy_A08g039191, Ahy_A08g041066, Ahy_A08g041159, Ahy_A07g033558, Ahy_A07g035513, Ahy_A07g035625, Ahy_A07g036330, Ahy_A06g026886, Ahy_A06g028882, Ahy_A05g021704, Ahy_A05g022268, Ahy_A05g025227, Ahy_A05g024978, Ahy_A04g018967, Ahy_A03g012295, Ahy_A03g012353, Ahy_A03g014027, Ahy_A03g016761, Ahy_A02g006524, Ahy_A01g000654, Ahy_A01g002096, Ahy_A01g003984, Ahy_A01g004561, Ahy_A01g004835 -> Domain in homologues of a S. cerevisiae phosphatidylinositol transfer protein (Sec14p)
A0A444WPQ8, A0A444WUW4, Ahy_B09g094508, Ahy_B09g100119, Ahy_B08g089071, Ahy_B08g088985, Ahy_B08g094178, Ahy_B06g080357, Ahy_B06g083807, Ahy_B05g076335, Ahy_B05g078623, Ahy_B05g079364, Ahy_B04g069946, Ahy_B04g071223, Ahy_B03g063865, Ahy_B01g051410, Ahy_B01g052031, Ahy_B01g056191, Ahy_A09g042355, Ahy_A08g038385, Ahy_A08g039191, Ahy_A08g041066, Ahy_A08g041159, Ahy_A07g033558, Ahy_A07g035513, Ahy_A07g036330, Ahy_A06g026886, Ahy_A06g028882, Ahy_A05g021704, Ahy_A05g022268, Ahy_A05g025227, Ahy_A05g024978, Ahy_A04g018967, Ahy_A03g012353, Ahy_A03g014027, Ahy_A03g016761, Ahy_A02g006524, Ahy_A01g000654, Ahy_A01g002096, Ahy_A01g003984, Ahy_A01g004561 -> Domain in homologues of a S. cerevisiae phosphatidylinositol transfer protein (Sec14p)
A0A444WPQ8, A0A444WUW4, Ahy_B09g094508, Ahy_B09g100119, Ahy_B08g089071, Ahy_B08g088985, Ahy_B08g094178, Ahy_B06g080357, Ahy_B05g076335, Ahy_B05g078623, Ahy_B04g069946, Ahy_B04g071223, Ahy_B03g063865, Ahy_B01g051410, Ahy_B01g052031, Ahy_B01g056191, Ahy_A09g042355, Ahy_A08g038385, Ahy_A08g039191, Ahy_A08g041159, Ahy_A07g033558, Ahy_A07g036330, Ahy_A06g026886, Ahy_A06g028882, Ahy_A05g022268, Ahy_A05g025227, Ahy_A05g024978, Ahy_A04g018967, Ahy_A03g012353, Ahy_A03g014027, Ahy_A03g016761, Ahy_A02g006524, Ahy_A01g000654, Ahy_A01g002096, Ahy_A01g003984, Ahy_A01g004561 -> Domain in homologues of a S. cerevisiae phosphatidylinositol transfer protein (Sec14p)
A0A444WPQ8, A0A444WUW4, Ahy_B09g100119, Ahy_B08g089071, Ahy_B08g088985, Ahy_B08g094178, Ahy_B06g080357, Ahy_B05g076335, Ahy_B05g078623, Ahy_B04g069946, Ahy_B04g071223, Ahy_B03g063865, Ahy_B01g051410, Ahy_B01g052031, Ahy_A09g042355, Ahy_A08g039191, Ahy_A08g041159, Ahy_A07g033558, Ahy_A06g026886, Ahy_A06g028882, Ahy_A05g022268, Ahy_A05g025227, Ahy_A05g024978, Ahy_A03g012353, Ahy_A03g014027, Ahy_A03g016761, Ahy_A02g006524, Ahy_A01g000654, Ahy_A01g002096, Ahy_A01g003984, Ahy_A01g004561 -> Domain in homologues of a S. cerevisiae phosphatidylinositol transfer protein (Sec14p)
A0A444WPQ8, A0A444WUW4, Ahy_B09g100119, Ahy_B08g089071, Ahy_B08g088985, Ahy_B08g094178, Ahy_B06g080357, Ahy_B05g076335, Ahy_B05g078623, Ahy_B04g069946, Ahy_B04g071223, Ahy_B03g063865, Ahy_B01g052031, Ahy_A09g042355, Ahy_A08g039191, Ahy_A08g041159, Ahy_A06g026886, Ahy_A05g022268, Ahy_A05g025227, Ahy_A05g024978, Ahy_A03g012353, Ahy_A03g014027, Ahy_A03g016761, Ahy_A01g000654, Ahy_A01g002096, Ahy_A01g004561 -> Domain in homologues of a S. cerevisiae phosphatidylinositol transfer protein (Sec14p)
A0A444WPQ8, A0A444WUW4, Ahy_B09g100119, Ahy_B08g089071, Ahy_B08g088985, Ahy_B08g094178, Ahy_B06g080357, Ahy_B05g076335, Ahy_B04g069946, Ahy_B03g063865, Ahy_A08g039191, Ahy_A08g041159, Ahy_A06g026886, Ahy_A05g022268, Ahy_A05g025227, Ahy_A03g012353, Ahy_A03g014027, Ahy_A03g016761, Ahy_A01g000654, Ahy_A01g002096 -> Domain in homologues of a S. cerevisiae phosphatidylinositol transfer protein (Sec14p)
A0A444WPQ8, A0A444WUW4, Ahy_B08g089071, Ahy_B08g088985, Ahy_B08g094178, Ahy_B06g080357, Ahy_B05g076335, Ahy_B04g069946, Ahy_A08g041159, Ahy_A06g026886, Ahy_A05g022268, Ahy_A03g014027, Ahy_A03g016761, Ahy_A01g002096 -> Domain in homologues of a S. cerevisiae phosphatidylinositol transfer protein (Sec14p)
A0A444WPQ8, A0A444WUW4, Ahy_B06g080357, Ahy_B05g076335, Ahy_B04g069946, Ahy_A05g022268, Ahy_A03g014027, Ahy_A01g002096 -> Mixed, incl. Phosphatidic acid binding, and Patellin
Ahy_B10g100541, Ahy_B06g081147, Ahy_B04g073608, Ahy_A08g040485, Ahy_A04g017948, Ahy_A03g012362 -> Mixed, incl. LETM1-like, ribosome-binding domain, and SEC-C motif
Ahy_B10g101511, Ahy_B09g095657, Ahy_B07g087089, Ahy_B06g085211, Ahy_B06g085585, Ahy_B06g085875, Ahy_B03g068072, Ahy_B02g057752, Ahy_A09g046738, Ahy_A08g037518, Ahy_A08g038789, Ahy_A08g040897, Ahy_A07g033179, Ahy_A07g035517, Ahy_A07g036276, Ahy_A06g026338, Ahy_A06g030453, Ahy_A06g030785, Ahy_A05g024561, Ahy_A03g015216 -> Mixed, incl. SNRNP25, ubiquitin-like domain, and CSC1/OSCA1-like, N-terminal transmembrane domain
Ahy_B09g095657, Ahy_B06g085211, Ahy_B06g085875, Ahy_B03g068072, Ahy_B02g057752, Ahy_A09g046738, Ahy_A08g037518, Ahy_A08g038789, Ahy_A07g033179, Ahy_A07g035517, Ahy_A07g036276, Ahy_A06g026338, Ahy_A06g030785 -> Mixed, incl. CSC1/OSCA1-like, N-terminal transmembrane domain, and Lignan metabolic process
Ahy_B06g085875, Ahy_B02g057752, Ahy_A08g038789, Ahy_A07g033179, Ahy_A07g036276 -> pH reduction, and CSC1/OSCA1-like, N-terminal transmembrane domain
Ahy_B09g095657, Ahy_B06g085211, Ahy_A09g046738, Ahy_A08g037518, Ahy_A07g035517 -> Lignan metabolic process, and Galactose oxidase, central domain
Ahy_B10g101511, Ahy_B06g085585, Ahy_A08g040897, Ahy_A06g030453, Ahy_A03g015216 -> SNRNP25, ubiquitin-like domain
Ahy_B05g078391, Ahy_B03g066642, Ahy_A08g037997, Ahy_A08g039940, Ahy_A07g034121, Ahy_A04g019842 -> Transcription factor RKD-like, and Tetratricopeptide repeat 2
A0A444WUH0, Ahy_B09g094525, Ahy_B08g093013, Ahy_B07g088208, Ahy_B06g086006, Ahy_B04g069160, Ahy_B04g069163, Ahy_B04g071590, Ahy_B04g071593, Ahy_B04g072094, Ahy_B03g062086, Ahy_B03g062561, Ahy_B03g062725, Ahy_B01g051363, Ahy_B01g053145, Ahy_A10g048560, Ahy_A10g049738, Ahy_A09g044794, Ahy_A07g032966, Ahy_A07g036978, Ahy_A06g029589, Ahy_A04g017147, Ahy_A03g010421, Ahy_A03g010894, Ahy_A03g016604, Ahy_A01g002890, Ahy_A01g004529 -> Mostly uncharacterized, incl. Coiled-coil domain-containing protein 174-like, and TLD
A0A444WUH0, Ahy_B09g094525, Ahy_B08g093013, Ahy_B07g088208, Ahy_B06g086006, Ahy_B04g069160, Ahy_B04g069163, Ahy_B04g071590, Ahy_B04g071593, Ahy_B04g072094, Ahy_B03g062086, Ahy_B03g062561, Ahy_B03g062725, Ahy_B01g053145, Ahy_A10g048560, Ahy_A10g049738, Ahy_A09g044794, Ahy_A07g032966, Ahy_A07g036978, Ahy_A06g029589, Ahy_A03g010894, Ahy_A01g002890 -> Mostly uncharacterized, incl. TLD, and Homeodomain, ZF-HD class
A0A444WUH0, Ahy_B09g094525, Ahy_B08g093013, Ahy_B07g088208, Ahy_B06g086006, Ahy_B04g069160, Ahy_B04g069163, Ahy_B03g062561, Ahy_B03g062725, Ahy_A10g048560, Ahy_A09g044794, Ahy_A06g029589, Ahy_A03g010894 -> Mixed, incl. Homeodomain, ZF-HD class, and Bromodomain
Ahy_B09g094525, Ahy_B08g093013, Ahy_B06g086006, Ahy_B03g062561, Ahy_A10g048560, Ahy_A06g029589, Ahy_A03g010894 -> Mixed, incl. Protein of unknown function DUF842, eukaryotic, and Homeodomain, ZF-HD class
A0A444WUH0, Ahy_B07g088208, Ahy_B04g069160, Ahy_B04g069163, Ahy_B03g062725, Ahy_A09g044794 -> Mixed, incl. Bromodomain, and Ring finger domain
Ahy_B04g071590, Ahy_B04g071593, Ahy_B04g072094, Ahy_A07g036978, Ahy_A01g002890 -> TLD, and Signal peptide peptidase
A0A444WSQ4, A0A444WU12, A0A444WUN8, A0A444WUS4, A0A444WVS8, Ahy_B10g101323, Ahy_B09g098789, Ahy_B09g099168, Ahy_B09g099908, Ahy_B08g089340, Ahy_B08g092723, Ahy_B08g093956, Ahy_B08g093900, Ahy_B08g094094, Ahy_B07g086918, Ahy_B07g088004, Ahy_B07g088226, Ahy_B06g080223, Ahy_B06g082949, Ahy_B05g079310, Ahy_B05g079482, Ahy_B05g079766, Ahy_B05g079721, Ahy_B04g069124, Ahy_B03g062392, Ahy_B03g066779, Ahy_B03g068678, Ahy_B02g061607, Ahy_B01g051979, Ahy_B01g052515, Ahy_B01g055173, Ahy_A10g050748, Ahy_A09g041547, Ahy_A09g041671, Ahy_A08g037613, Ahy_A08g038718, Ahy_A08g038825, Ahy_A08g039154, Ahy_A08g039445, Ahy_A07g031674, Ahy_A06g026740, Ahy_A06g026984, Ahy_A04g018484, Ahy_A04g021482, Ahy_A03g010739, Ahy_A03g011094, Ahy_A03g015205, Ahy_A03g015214, Ahy_A03g015249, Ahy_A03g015888, Ahy_A03g016042, Ahy_A02g005535, Ahy_A01g001382, Ahy_A01g004520 -> Mixed, incl. Receptor ligand activity, and Zinc finger
A0A444WSQ4, A0A444WUN8, A0A444WUS4, Ahy_B10g101323, Ahy_B09g098789, Ahy_B08g089340, Ahy_B08g093956, Ahy_B05g079482, Ahy_B05g079766, Ahy_B04g069124, Ahy_B03g062392, Ahy_B01g051979, Ahy_B01g052515, Ahy_B01g055173, Ahy_A10g050748, Ahy_A09g041671, Ahy_A08g038718, Ahy_A08g039154, Ahy_A08g039445, Ahy_A04g018484, Ahy_A04g021482, Ahy_A03g010739, Ahy_A02g005535, Ahy_A01g001382, Ahy_A01g004520 -> Mixed, incl. DVL family, and Proteolipid membrane potential modulator
A0A444WUS4, Ahy_B10g101323, Ahy_B09g098789, Ahy_B08g093956, Ahy_B05g079766, Ahy_B04g069124, Ahy_B01g051979, Ahy_B01g055173, Ahy_A10g050748, Ahy_A09g041671, Ahy_A08g038718, Ahy_A08g039154, Ahy_A08g039445, Ahy_A04g018484, Ahy_A04g021482, Ahy_A01g004520 -> Mixed, incl. DVL family, and Oleosin
A0A444WUS4, Ahy_B10g101323, Ahy_B09g098789, Ahy_B08g093956, Ahy_B01g051979, Ahy_B01g055173, Ahy_A10g050748, Ahy_A08g038718, Ahy_A08g039154, Ahy_A04g021482, Ahy_A01g004520 -> Mixed, incl. DVL family, and Oleosin
Ahy_B10g101323, Ahy_B08g093956, Ahy_B01g051979, Ahy_A10g050748, Ahy_A04g021482 -> Mixed, incl. Oleosin, and Growth factor activity
A0A444WUN8, Ahy_B05g079482, Ahy_B03g062392, Ahy_B01g052515, Ahy_A03g010739, Ahy_A02g005535 -> Thaumatin family, and Cysteine-rich secretory protein-related
A0A444WVS8, Ahy_B09g099168, Ahy_B09g099908, Ahy_B08g092723, Ahy_B08g093900, Ahy_B08g094094, Ahy_B07g086918, Ahy_B07g088004, Ahy_B07g088226, Ahy_B06g080223, Ahy_B06g082949, Ahy_B05g079310, Ahy_B03g066779, Ahy_B03g068678, Ahy_B02g061607, Ahy_A09g041547, Ahy_A08g037613, Ahy_A07g031674, Ahy_A06g026740, Ahy_A06g026984, Ahy_A03g011094, Ahy_A03g015205, Ahy_A03g015214, Ahy_A03g015249, Ahy_A03g015888, Ahy_A03g016042 -> Mixed, incl. RING finger protein Unkempt-like, and Protein of unknown function (DUF1645)
A0A444WVS8, Ahy_B09g099168, Ahy_B09g099908, Ahy_B08g093900, Ahy_B08g094094, Ahy_B07g086918, Ahy_B07g088004, Ahy_B07g088226, Ahy_B06g080223, Ahy_B03g068678, Ahy_B02g061607, Ahy_A09g041547, Ahy_A08g037613, Ahy_A07g031674, Ahy_A06g026740, Ahy_A06g026984, Ahy_A03g015249, Ahy_A03g015888, Ahy_A03g016042 -> Mixed, incl. RING finger protein Unkempt-like, and RNA-binding protein ZFP36-like
A0A444WVS8, Ahy_B09g099168, Ahy_B09g099908, Ahy_B07g086918, Ahy_B07g088226, Ahy_B06g080223, Ahy_B02g061607, Ahy_A09g041547, Ahy_A08g037613, Ahy_A07g031674, Ahy_A06g026740, Ahy_A03g015888, Ahy_A03g016042 -> Mixed, incl. RING finger protein Unkempt-like, and RNA-binding protein ZFP36-like
A0A444WVS8, Ahy_B09g099908, Ahy_B07g088226, Ahy_B02g061607, Ahy_A08g037613, Ahy_A07g031674, Ahy_A03g016042 -> Mixed, incl. RNA-binding protein ZFP36-like, and AtC3H46-like, RNA recognition motif
Ahy_B06g080249, Ahy_B05g079560, Ahy_B04g070305, Ahy_B03g068856, Ahy_B01g055691, Ahy_A08g038291, Ahy_A08g041319, Ahy_A06g026760, Ahy_A04g021012, Ahy_A03g011608, Ahy_A01g000964 -> Mixed, incl. Sphingoid catabolic process, and Suppressor of white apricot
